# Sme2.5_00085.1_g00027.1 targets (part 7 of 8)

Organism: Solanum melongena
Source: PlantRegMap
Method: promoter scan with the factor's binding motif, no further support

Genes with the motif in their promoter, continued:
Sme2.5_06758.1_g00003.1, Sme2.5_10471.1_g00002.1, Sme2.5_03863.1_g00003.1, Sme2.5_01773.1_g00005.1, Sme2.5_01308.1_g00002.1, Sme2.5_06147.1_g00005.1, Sme2.5_03180.1_g00008.1, Sme2.5_04012.1_g00004.1, Sme2.5_10874.1_g00003.1, Sme2.5_14072.1_g00003.1, Sme2.5_01674.1_g00013.1, Sme2.5_04745.1_g00005.1, Sme2.5_06646.1_g00002.1, Sme2.5_00529.1_g00003.1, Sme2.5_06037.1_g00003.1, Sme2.5_06534.1_g00003.1, Sme2.5_04364.1_g00001.1, Sme2.5_01199.1_g00008.1, Sme2.5_09064.1_g00002.1, Sme2.5_04082.1_g00006.1, Sme2.5_07755.1_g00001.1, Sme2.5_13773.1_g00002.1, Sme2.5_01950.1_g00001.1, Sme2.5_06455.1_g00005.1, Sme2.5_10673.1_g00001.1,
Sme2.5_01839.1_g00005.1, Sme2.5_04582.1_g00005.1, Sme2.5_06164.1_g00002.1, Sme2.5_03372.1_g00003.1, Sme2.5_13851.1_g00002.1, Sme2.5_01346.1_g00010.1, Sme2.5_09020.1_g00002.1, Sme2.5_03571.1_g00002.1, Sme2.5_03581.1_g00008.1, Sme2.5_05036.1_g00004.1, Sme2.5_09274.1_g00002.1, Sme2.5_08077.1_g00002.1, Sme2.5_04167.1_g00003.1, Sme2.5_00157.1_g00005.1, Sme2.5_06844.1_g00004.1, Sme2.5_02520.1_g00002.1, Sme2.5_00582.1_g00002.1, Sme2.5_07712.1_g00001.1, Sme2.5_02075.1_g00006.1, Sme2.5_00129.1_g00009.1, Sme2.5_04488.1_g00002.1, Sme2.5_09662.1_g00005.1, Sme2.5_16207.1_g00002.1, Sme2.5_07059.1_g00001.1, Sme2.5_08710.1_g00001.1,
Sme2.5_00008.1_g00018.1, Sme2.5_07684.1_g00001.1, Sme2.5_12637.1_g00001.1, Sme2.5_00367.1_g00004.1, Sme2.5_00817.1_g00007.1, Sme2.5_03329.1_g00006.1, Sme2.5_04693.1_g00001.1, Sme2.5_00859.1_g00007.1, Sme2.5_04796.1_g00005.1, Sme2.5_00114.1_g00006.1, Sme2.5_06187.1_g00003.1, Sme2.5_00988.1_g00009.1, Sme2.5_00889.1_g00013.1, Sme2.5_01782.1_g00004.1, Sme2.5_04742.1_g00001.1, Sme2.5_09143.1_g00003.1, Sme2.5_14699.1_g00002.1, Sme2.5_14292.1_g00002.1, Sme2.5_03063.1_g00006.1, Sme2.5_05653.1_g00004.1, Sme2.5_03169.1_g00004.1, Sme2.5_01843.1_g00010.1, Sme2.5_06065.1_g00005.1, Sme2.5_11829.1_g00001.1, Sme2.5_02320.1_g00002.1,
Sme2.5_04938.1_g00004.1, Sme2.5_04382.1_g00004.1, Sme2.5_03680.1_g00005.1, Sme2.5_04949.1_g00005.1, Sme2.5_07274.1_g00001.1, Sme2.5_06293.1_g00004.1, Sme2.5_03825.1_g00005.1, Sme2.5_09459.1_g00005.1, Sme2.5_08432.1_g00004.1, Sme2.5_00503.1_g00012.1, Sme2.5_01729.1_g00003.1, Sme2.5_00735.1_g00008.1, Sme2.5_09907.1_g00002.1, Sme2.5_01702.1_g00009.1, Sme2.5_00101.1_g00002.1, Sme2.5_02764.1_g00003.1, Sme2.5_10431.1_g00001.1, Sme2.5_00732.1_g00009.1, Sme2.5_04375.1_g00011.1, Sme2.5_07979.1_g00002.1, Sme2.5_02284.1_g00013.1, Sme2.5_00589.1_g00004.1, Sme2.5_07641.1_g00001.1, Sme2.5_05037.1_g00005.1, Sme2.5_01216.1_g00010.1,
Sme2.5_01554.1_g00010.1, Sme2.5_09229.1_g00001.1, Sme2.5_09344.1_g00004.1, Sme2.5_00118.1_g00014.1, Sme2.5_11925.1_g00004.1, Sme2.5_00126.1_g00021.1, Sme2.5_00837.1_g00007.1, Sme2.5_05733.1_g00004.1, Sme2.5_05834.1_g00001.1, Sme2.5_00770.1_g00005.1, Sme2.5_21504.1_g00001.1, Sme2.5_00514.1_g00007.1, Sme2.5_03385.1_g00003.1, Sme2.5_09129.1_g00001.1, Sme2.5_01660.1_g00006.1, Sme2.5_07787.1_g00001.1, Sme2.5_05951.1_g00003.1, Sme2.5_05975.1_g00001.1, Sme2.5_02754.1_g00008.1, Sme2.5_11346.1_g00001.1, Sme2.5_03356.1_g00004.1, Sme2.5_01491.1_g00005.1, Sme2.5_01930.1_g00008.1, Sme2.5_00284.1_g00013.1, Sme2.5_00267.1_g00009.1,
Sme2.5_09435.1_g00002.1, Sme2.5_13546.1_g00001.1, Sme2.5_04412.1_g00008.1, Sme2.5_07701.1_g00002.1, Sme2.5_01719.1_g00005.1, Sme2.5_05218.1_g00004.1, Sme2.5_07854.1_g00002.1, Sme2.5_00003.1_g00019.1, Sme2.5_12009.1_g00001.1, Sme2.5_01332.1_g00010.1, Sme2.5_01804.1_g00008.1, Sme2.5_02234.1_g00004.1, Sme2.5_00593.1_g00003.1, Sme2.5_02294.1_g00003.1, Sme2.5_02092.1_g00008.1, Sme2.5_00505.1_g00009.1, Sme2.5_00018.1_g00001.1, Sme2.5_01667.1_g00011.1, Sme2.5_10392.1_g00002.1, Sme2.5_02607.1_g00003.1, Sme2.5_16178.1_g00001.1, Sme2.5_07318.1_g00003.1, Sme2.5_00291.1_g00012.1, Sme2.5_02689.1_g00004.1, Sme2.5_01021.1_g00005.1,
Sme2.5_02902.1_g00004.1, Sme2.5_14031.1_g00002.1, Sme2.5_08851.1_g00003.1, Sme2.5_00370.1_g00009.1, Sme2.5_07475.1_g00002.1, Sme2.5_08838.1_g00001.1, Sme2.5_00496.1_g00005.1, Sme2.5_27027.1_g00001.1, Sme2.5_00135.1_g00022.1, Sme2.5_00467.1_g00007.1, Sme2.5_01112.1_g00005.1, Sme2.5_02152.1_g00003.1, Sme2.5_09981.1_g00003.1, Sme2.5_00505.1_g00008.1, Sme2.5_00122.1_g00001.1, Sme2.5_03481.1_g00002.1, Sme2.5_03817.1_g00005.1, Sme2.5_03437.1_g00001.1, Sme2.5_01810.1_g00002.1, Sme2.5_00056.1_g00008.1, Sme2.5_01562.1_g00009.1, Sme2.5_01677.1_g00010.1, Sme2.5_11267.1_g00002.1, Sme2.5_04574.1_g00002.1, Sme2.5_05970.1_g00004.1,
Sme2.5_06354.1_g00003.1, Sme2.5_00624.1_g00007.1, Sme2.5_01979.1_g00001.1, Sme2.5_13616.1_g00001.1, Sme2.5_00818.1_g00005.1, Sme2.5_07711.1_g00003.1, Sme2.5_01645.1_g00006.1, Sme2.5_15500.1_g00002.1, Sme2.5_03276.1_g00003.1, Sme2.5_01655.1_g00002.1, Sme2.5_04562.1_g00005.1, Sme2.5_14005.1_g00001.1, Sme2.5_00774.1_g00003.1, Sme2.5_03059.1_g00005.1, Sme2.5_00260.1_g00019.1, Sme2.5_03231.1_g00006.1, Sme2.5_01560.1_g00006.1, Sme2.5_02440.1_g00001.1, Sme2.5_00001.1_g00030.1, Sme2.5_01391.1_g00001.1, Sme2.5_06805.1_g00003.1, Sme2.5_08590.1_g00002.1, Sme2.5_02391.1_g00001.1, Sme2.5_22212.1_g00001.1, Sme2.5_03695.1_g00005.1,
Sme2.5_03282.1_g00004.1, Sme2.5_00537.1_g00007.1, Sme2.5_00209.1_g00012.1, Sme2.5_08417.1_g00003.1, Sme2.5_20304.1_g00003.1, Sme2.5_06324.1_g00002.1, Sme2.5_02701.1_g00010.1, Sme2.5_00599.1_g00006.1, Sme2.5_02974.1_g00005.1, Sme2.5_13545.1_g00001.1, Sme2.5_15132.1_g00001.1, Sme2.5_27361.1_g00001.1, Sme2.5_00138.1_g00013.1, Sme2.5_00460.1_g00011.1, Sme2.5_00088.1_g00019.1, Sme2.5_04019.1_g00004.1, Sme2.5_00704.1_g00002.1, Sme2.5_03870.1_g00003.1, Sme2.5_03938.1_g00009.1, Sme2.5_00688.1_g00004.1, Sme2.5_00834.1_g00006.1, Sme2.5_01580.1_g00007.1, Sme2.5_05230.1_g00004.1, Sme2.5_14623.1_g00002.1, Sme2.5_08847.1_g00002.1,
Sme2.5_00287.1_g00003.1, Sme2.5_07374.1_g00002.1, Sme2.5_02985.1_g00002.1, Sme2.5_01114.1_g00004.1, Sme2.5_03770.1_g00002.1, Sme2.5_02792.1_g00007.1, Sme2.5_03275.1_g00001.1, Sme2.5_02666.1_g00007.1, Sme2.5_02873.1_g00004.1, Sme2.5_06214.1_g00001.1, Sme2.5_01615.1_g00003.1, Sme2.5_03427.1_g00007.1, Sme2.5_02181.1_g00005.1, Sme2.5_08253.1_g00002.1, Sme2.5_09565.1_g00001.1, Sme2.5_00752.1_g00012.1, Sme2.5_04012.1_g00003.1, Sme2.5_10597.1_g00002.1, Sme2.5_05742.1_g00001.1, Sme2.5_09053.1_g00001.1, Sme2.5_01892.1_g00006.1, Sme2.5_01056.1_g00003.1, Sme2.5_15721.1_g00001.1, Sme2.5_00058.1_g00025.1, Sme2.5_06254.1_g00004.1,
Sme2.5_03832.1_g00006.1, Sme2.5_00539.1_g00010.1, Sme2.5_00618.1_g00005.1, Sme2.5_00008.1_g00011.1, Sme2.5_16728.1_g00001.1, Sme2.5_08519.1_g00005.1, Sme2.5_09973.1_g00003.1, Sme2.5_05977.1_g00002.1, Sme2.5_00190.1_g00003.1, Sme2.5_04102.1_g00010.1, Sme2.5_00497.1_g00001.1, Sme2.5_01470.1_g00008.1, Sme2.5_04660.1_g00006.1, Sme2.5_00202.1_g00006.1, Sme2.5_00245.1_g00007.1, Sme2.5_06379.1_g00003.1, Sme2.5_03681.1_g00007.1, Sme2.5_09567.1_g00001.1, Sme2.5_03250.1_g00002.1, Sme2.5_01753.1_g00002.1, Sme2.5_01196.1_g00002.1, Sme2.5_03884.1_g00002.1, Sme2.5_05911.1_g00003.1, Sme2.5_00399.1_g00010.1, Sme2.5_13549.1_g00002.1,
Sme2.5_03476.1_g00001.1, Sme2.5_15924.1_g00001.1, Sme2.5_12459.1_g00001.1, Sme2.5_02236.1_g00004.1, Sme2.5_01758.1_g00006.1, Sme2.5_00692.1_g00003.1, Sme2.5_07916.1_g00004.1, Sme2.5_22180.1_g00001.1, Sme2.5_00954.1_g00003.1, Sme2.5_00691.1_g00004.1, Sme2.5_00225.1_g00039.1, Sme2.5_02362.1_g00001.1, Sme2.5_04387.1_g00004.1, Sme2.5_01098.1_g00007.1, Sme2.5_07463.1_g00003.1, Sme2.5_00653.1_g00024.1, Sme2.5_01160.1_g00005.1, Sme2.5_00208.1_g00005.1, Sme2.5_02004.1_g00005.1, Sme2.5_14037.1_g00003.1, Sme2.5_01731.1_g00007.1, Sme2.5_00393.1_g00010.1, Sme2.5_00445.1_g00004.1, Sme2.5_02085.1_g00011.1, Sme2.5_00377.1_g00003.1,
Sme2.5_01984.1_g00004.1, Sme2.5_04181.1_g00004.1, Sme2.5_09746.1_g00004.1, Sme2.5_02710.1_g00004.1, Sme2.5_00187.1_g00013.1, Sme2.5_10983.1_g00001.1, Sme2.5_12797.1_g00001.1, Sme2.5_02229.1_g00009.1, Sme2.5_08324.1_g00002.1, Sme2.5_00780.1_g00002.1, Sme2.5_00112.1_g00010.1, Sme2.5_01795.1_g00006.1, Sme2.5_00706.1_g00002.1, Sme2.5_00895.1_g00008.1, Sme2.5_09051.1_g00001.1, Sme2.5_07397.1_g00003.1, Sme2.5_05428.1_g00004.1, Sme2.5_03820.1_g00002.1, Sme2.5_00870.1_g00010.1, Sme2.5_01379.1_g00009.1, Sme2.5_28681.1_g00001.1, Sme2.5_04498.1_g00004.1, Sme2.5_01883.1_g00002.1, Sme2.5_04832.1_g00007.1, Sme2.5_05221.1_g00003.1,
Sme2.5_00419.1_g00014.1, Sme2.5_05008.1_g00006.1, Sme2.5_14885.1_g00001.1, Sme2.5_01127.1_g00008.1, Sme2.5_07442.1_g00001.1, Sme2.5_02681.1_g00006.1, Sme2.5_06051.1_g00004.1, Sme2.5_01798.1_g00011.1, Sme2.5_11754.1_g00003.1, Sme2.5_22901.1_g00001.1, Sme2.5_07668.1_g00003.1, Sme2.5_15160.1_g00001.1, Sme2.5_04655.1_g00005.1, Sme2.5_09499.1_g00007.1, Sme2.5_22227.1_g00002.1, Sme2.5_04536.1_g00005.1, Sme2.5_02513.1_g00004.1, Sme2.5_01677.1_g00011.1, Sme2.5_07805.1_g00003.1, Sme2.5_01502.1_g00008.1, Sme2.5_20263.1_g00001.1, Sme2.5_01947.1_g00004.1, Sme2.5_10830.1_g00002.1, Sme2.5_14638.1_g00001.1, Sme2.5_06493.1_g00003.1,
Sme2.5_01969.1_g00010.1, Sme2.5_13646.1_g00001.1, Sme2.5_00401.1_g00007.1, Sme2.5_01976.1_g00006.1, Sme2.5_00946.1_g00009.1, Sme2.5_07851.1_g00001.1, Sme2.5_17002.1_g00001.1, Sme2.5_07219.1_g00001.1, Sme2.5_01107.1_g00009.1, Sme2.5_00086.1_g00001.1, Sme2.5_02563.1_g00004.1, Sme2.5_00687.1_g00002.1, Sme2.5_06524.1_g00003.1, Sme2.5_09593.1_g00001.1, Sme2.5_07505.1_g00002.1, Sme2.5_02144.1_g00007.1, Sme2.5_00389.1_g00021.1, Sme2.5_09539.1_g00003.1, Sme2.5_00393.1_g00014.1, Sme2.5_21296.1_g00001.1, Sme2.5_00629.1_g00006.1, Sme2.5_01122.1_g00001.1, Sme2.5_03037.1_g00001.1, Sme2.5_15126.1_g00001.1, Sme2.5_16466.1_g00001.1,
Sme2.5_04036.1_g00006.1, Sme2.5_03438.1_g00002.1, Sme2.5_10233.1_g00002.1, Sme2.5_15583.1_g00002.1, Sme2.5_00952.1_g00002.1, Sme2.5_17334.1_g00001.1, Sme2.5_00030.1_g00020.1, Sme2.5_05481.1_g00001.1, Sme2.5_06903.1_g00002.1, Sme2.5_03963.1_g00001.1, Sme2.5_03042.1_g00006.1, Sme2.5_01678.1_g00001.1, Sme2.5_00506.1_g00004.1, Sme2.5_01616.1_g00002.1, Sme2.5_01143.1_g00008.1, Sme2.5_00382.1_g00004.1, Sme2.5_03689.1_g00003.1, Sme2.5_00072.1_g00011.1, Sme2.5_06854.1_g00001.1, Sme2.5_09166.1_g00002.1, Sme2.5_00691.1_g00013.1, Sme2.5_28334.1_g00001.1, Sme2.5_00181.1_g00003.1, Sme2.5_24630.1_g00001.1, Sme2.5_01385.1_g00012.1,
Sme2.5_04520.1_g00002.1, Sme2.5_11464.1_g00001.1, Sme2.5_05293.1_g00005.1, Sme2.5_10558.1_g00001.1, Sme2.5_10639.1_g00003.1, Sme2.5_00758.1_g00017.1, Sme2.5_06638.1_g00001.1, Sme2.5_04153.1_g00002.1, Sme2.5_08297.1_g00001.1, Sme2.5_14651.1_g00002.1, Sme2.5_01516.1_g00005.1, Sme2.5_01905.1_g00002.1, Sme2.5_02893.1_g00002.1, Sme2.5_04024.1_g00003.1, Sme2.5_21882.1_g00001.1, Sme2.5_01662.1_g00010.1, Sme2.5_03322.1_g00002.1, Sme2.5_32012.1_g00001.1, Sme2.5_02062.1_g00009.1, Sme2.5_20114.1_g00001.1, Sme2.5_00944.1_g00007.1, Sme2.5_00805.1_g00003.1, Sme2.5_01689.1_g00003.1, Sme2.5_09401.1_g00002.1, Sme2.5_00867.1_g00007.1,
Sme2.5_05210.1_g00004.1, Sme2.5_02510.1_g00011.1, Sme2.5_04664.1_g00001.1, Sme2.5_04464.1_g00003.1, Sme2.5_08971.1_g00003.1, Sme2.5_03274.1_g00009.1, Sme2.5_05494.1_g00005.1, Sme2.5_03931.1_g00001.1, Sme2.5_00394.1_g00002.1, Sme2.5_13514.1_g00001.1, Sme2.5_01537.1_g00001.1, Sme2.5_02129.1_g00006.1, Sme2.5_10272.1_g00003.1, Sme2.5_00664.1_g00028.1, Sme2.5_00530.1_g00005.1, Sme2.5_22480.1_g00002.1, Sme2.5_01480.1_g00009.1, Sme2.5_23069.1_g00001.1, Sme2.5_01433.1_g00001.1, Sme2.5_00341.1_g00011.1, Sme2.5_00989.1_g00012.1, Sme2.5_06673.1_g00001.1, Sme2.5_05684.1_g00004.1, Sme2.5_06050.1_g00003.1, Sme2.5_11370.1_g00002.1,
Sme2.5_00345.1_g00023.1, Sme2.5_10755.1_g00003.1, Sme2.5_04503.1_g00002.1, Sme2.5_01680.1_g00010.1, Sme2.5_04126.1_g00002.1, Sme2.5_01359.1_g00008.1, Sme2.5_09786.1_g00001.1, Sme2.5_00126.1_g00024.1, Sme2.5_07023.1_g00004.1, Sme2.5_08136.1_g00006.1, Sme2.5_00020.1_g00006.1, Sme2.5_08719.1_g00003.1, Sme2.5_06421.1_g00003.1, Sme2.5_01124.1_g00009.1, Sme2.5_02803.1_g00005.1, Sme2.5_02739.1_g00003.1, Sme2.5_04687.1_g00002.1, Sme2.5_03725.1_g00006.1, Sme2.5_30234.1_g00001.1, Sme2.5_00141.1_g00007.1, Sme2.5_02755.1_g00001.1, Sme2.5_13192.1_g00002.1, Sme2.5_08860.1_g00001.1, Sme2.5_00431.1_g00008.1, Sme2.5_00458.1_g00017.1,
Sme2.5_00005.1_g00026.1, Sme2.5_00498.1_g00002.1, Sme2.5_00173.1_g00010.1, Sme2.5_00259.1_g00003.1, Sme2.5_05174.1_g00001.1, Sme2.5_13768.1_g00003.1, Sme2.5_00186.1_g00001.1, Sme2.5_00956.1_g00005.1, Sme2.5_01852.1_g00003.1, Sme2.5_04707.1_g00006.1, Sme2.5_03064.1_g00007.1, Sme2.5_09516.1_g00001.1, Sme2.5_07454.1_g00005.1, Sme2.5_03773.1_g00001.1, Sme2.5_06417.1_g00004.1, Sme2.5_02303.1_g00001.1, Sme2.5_01712.1_g00007.1, Sme2.5_10040.1_g00002.1, Sme2.5_00562.1_g00012.1, Sme2.5_00657.1_g00008.1, Sme2.5_00872.1_g00007.1, Sme2.5_05341.1_g00004.1, Sme2.5_05447.1_g00003.1, Sme2.5_03362.1_g00004.1, Sme2.5_07370.1_g00002.1,
Sme2.5_04194.1_g00003.1, Sme2.5_14841.1_g00001.1, Sme2.5_00909.1_g00010.1, Sme2.5_00041.1_g00013.1, Sme2.5_01342.1_g00006.1, Sme2.5_04052.1_g00007.1, Sme2.5_02198.1_g00006.1, Sme2.5_00446.1_g00005.1, Sme2.5_01347.1_g00011.1, Sme2.5_00256.1_g00010.1, Sme2.5_13443.1_g00001.1, Sme2.5_01634.1_g00001.1, Sme2.5_00764.1_g00001.1, Sme2.5_00682.1_g00005.1, Sme2.5_00642.1_g00004.1, Sme2.5_03078.1_g00008.1, Sme2.5_02203.1_g00005.1, Sme2.5_02188.1_g00001.1, Sme2.5_08619.1_g00001.1, Sme2.5_14716.1_g00001.1, Sme2.5_00972.1_g00008.1, Sme2.5_07594.1_g00002.1, Sme2.5_03960.1_g00003.1, Sme2.5_02031.1_g00002.1, Sme2.5_02788.1_g00003.1,
Sme2.5_06461.1_g00006.1, Sme2.5_00471.1_g00008.1, Sme2.5_00183.1_g00007.1, Sme2.5_06407.1_g00006.1, Sme2.5_01066.1_g00001.1, Sme2.5_00012.1_g00033.1, Sme2.5_00315.1_g00004.1, Sme2.5_20043.1_g00001.1, Sme2.5_03266.1_g00001.1, Sme2.5_05631.1_g00005.1, Sme2.5_03556.1_g00004.1, Sme2.5_01738.1_g00008.1, Sme2.5_05004.1_g00005.1, Sme2.5_17961.1_g00001.1, Sme2.5_25172.1_g00001.1, Sme2.5_01101.1_g00004.1, Sme2.5_00018.1_g00024.1, Sme2.5_13554.1_g00001.1, Sme2.5_06298.1_g00003.1, Sme2.5_06865.1_g00001.1, Sme2.5_00555.1_g00014.1, Sme2.5_00663.1_g00010.1, Sme2.5_00859.1_g00003.1, Sme2.5_07164.1_g00001.1, Sme2.5_20324.1_g00001.1,
Sme2.5_04927.1_g00003.1, Sme2.5_02586.1_g00005.1, Sme2.5_04106.1_g00008.1, Sme2.5_05594.1_g00001.1, Sme2.5_02466.1_g00006.1, Sme2.5_01462.1_g00004.1, Sme2.5_30872.1_g00001.1, Sme2.5_01103.1_g00010.1, Sme2.5_04668.1_g00003.1, Sme2.5_06136.1_g00004.1, Sme2.5_04225.1_g00005.1, Sme2.5_08391.1_g00003.1, Sme2.5_09511.1_g00001.1, Sme2.5_14656.1_g00002.1, Sme2.5_10189.1_g00002.1, Sme2.5_01735.1_g00003.1, Sme2.5_01961.1_g00005.1, Sme2.5_02999.1_g00007.1, Sme2.5_08977.1_g00003.1, Sme2.5_03553.1_g00006.1, Sme2.5_00582.1_g00005.1, Sme2.5_00408.1_g00003.1, Sme2.5_03576.1_g00007.1, Sme2.5_08519.1_g00004.1, Sme2.5_12219.1_g00002.1,
Sme2.5_03027.1_g00013.1, Sme2.5_00498.1_g00007.1, Sme2.5_00789.1_g00010.1, Sme2.5_16258.1_g00001.1, Sme2.5_02458.1_g00005.1, Sme2.5_01331.1_g00005.1, Sme2.5_03018.1_g00002.1, Sme2.5_01089.1_g00010.1, Sme2.5_00432.1_g00013.1, Sme2.5_00165.1_g00008.1, Sme2.5_03207.1_g00002.1, Sme2.5_00363.1_g00004.1, Sme2.5_04907.1_g00002.1, Sme2.5_06481.1_g00004.1, Sme2.5_04177.1_g00004.1, Sme2.5_02196.1_g00001.1, Sme2.5_16230.1_g00001.1, Sme2.5_00604.1_g00011.1, Sme2.5_04922.1_g00001.1, Sme2.5_00465.1_g00014.1, Sme2.5_02023.1_g00003.1, Sme2.5_06429.1_g00003.1, Sme2.5_08048.1_g00002.1, Sme2.5_04413.1_g00011.1, Sme2.5_03736.1_g00005.1,
Sme2.5_03110.1_g00019.1, Sme2.5_02551.1_g00002.1, Sme2.5_00114.1_g00023.1, Sme2.5_00829.1_g00007.1, Sme2.5_00422.1_g00024.1, Sme2.5_02413.1_g00002.1, Sme2.5_07056.1_g00005.1, Sme2.5_09080.1_g00001.1, Sme2.5_00956.1_g00007.1, Sme2.5_07959.1_g00001.1, Sme2.5_01163.1_g00010.1, Sme2.5_11363.1_g00001.1, Sme2.5_13433.1_g00001.1, Sme2.5_06528.1_g00006.1, Sme2.5_03585.1_g00006.1, Sme2.5_02932.1_g00009.1, Sme2.5_04315.1_g00005.1, Sme2.5_00001.1_g00021.1, Sme2.5_13841.1_g00002.1, Sme2.5_08793.1_g00003.1, Sme2.5_23306.1_g00001.1, Sme2.5_00978.1_g00009.1, Sme2.5_09214.1_g00001.1, Sme2.5_01797.1_g00009.1, Sme2.5_01514.1_g00008.1,
Sme2.5_01604.1_g00003.1, Sme2.5_07301.1_g00003.1, Sme2.5_00394.1_g00004.1, Sme2.5_00023.1_g00005.1, Sme2.5_03628.1_g00001.1, Sme2.5_00855.1_g00008.1, Sme2.5_01797.1_g00002.1, Sme2.5_08029.1_g00005.1, Sme2.5_02243.1_g00009.1, Sme2.5_00737.1_g00009.1, Sme2.5_13708.1_g00001.1, Sme2.5_04169.1_g00005.1, Sme2.5_00578.1_g00012.1, Sme2.5_09880.1_g00002.1, Sme2.5_11483.1_g00003.1, Sme2.5_11346.1_g00003.1, Sme2.5_04690.1_g00001.1, Sme2.5_06064.1_g00004.1, Sme2.5_28782.1_g00001.1, Sme2.5_07654.1_g00002.1, Sme2.5_03794.1_g00003.1, Sme2.5_02225.1_g00005.1, Sme2.5_02492.1_g00003.1, Sme2.5_04125.1_g00001.1, Sme2.5_02768.1_g00003.1,
Sme2.5_00752.1_g00002.1, Sme2.5_12651.1_g00001.1, Sme2.5_04703.1_g00004.1, Sme2.5_01304.1_g00003.1, Sme2.5_10141.1_g00002.1, Sme2.5_00034.1_g00020.1, Sme2.5_13238.1_g00001.1, Sme2.5_01213.1_g00008.1, Sme2.5_16289.1_g00002.1, Sme2.5_10964.1_g00001.1, Sme2.5_04063.1_g00004.1, Sme2.5_05072.1_g00002.1, Sme2.5_06272.1_g00002.1, Sme2.5_06934.1_g00002.1, Sme2.5_00229.1_g00014.1, Sme2.5_00324.1_g00005.1, Sme2.5_01741.1_g00020.1, Sme2.5_04530.1_g00006.1, Sme2.5_02533.1_g00012.1, Sme2.5_01833.1_g00007.1, Sme2.5_05904.1_g00001.1, Sme2.5_00479.1_g00009.1, Sme2.5_11903.1_g00001.1, Sme2.5_18615.1_g00002.1, Sme2.5_10795.1_g00002.1,
Sme2.5_05119.1_g00002.1, Sme2.5_17241.1_g00001.1, Sme2.5_06066.1_g00008.1, Sme2.5_02018.1_g00004.1, Sme2.5_03416.1_g00001.1, Sme2.5_02237.1_g00002.1, Sme2.5_08219.1_g00003.1, Sme2.5_03516.1_g00006.1, Sme2.5_01163.1_g00003.1, Sme2.5_07132.1_g00002.1, Sme2.5_12810.1_g00002.1, Sme2.5_08046.1_g00001.1, Sme2.5_02208.1_g00001.1, Sme2.5_28193.1_g00001.1, Sme2.5_00661.1_g00001.1, Sme2.5_01392.1_g00012.1, Sme2.5_08413.1_g00004.1, Sme2.5_03124.1_g00005.1, Sme2.5_00223.1_g00009.1, Sme2.5_09375.1_g00003.1, Sme2.5_09590.1_g00004.1, Sme2.5_01990.1_g00001.1, Sme2.5_00117.1_g00012.1, Sme2.5_08284.1_g00001.1, Sme2.5_00264.1_g00009.1,
Sme2.5_05387.1_g00007.1, Sme2.5_20819.1_g00001.1, Sme2.5_07096.1_g00001.1, Sme2.5_03917.1_g00003.1, Sme2.5_12180.1_g00004.1, Sme2.5_06860.1_g00003.1, Sme2.5_06478.1_g00005.1, Sme2.5_08977.1_g00001.1, Sme2.5_01433.1_g00007.1, Sme2.5_03189.1_g00005.1, Sme2.5_02188.1_g00008.1, Sme2.5_00468.1_g00017.1, Sme2.5_07063.1_g00002.1, Sme2.5_03220.1_g00001.1, Sme2.5_12621.1_g00001.1, Sme2.5_06240.1_g00005.1, Sme2.5_08376.1_g00004.1, Sme2.5_04223.1_g00004.1, Sme2.5_03489.1_g00009.1, Sme2.5_02969.1_g00003.1, Sme2.5_00341.1_g00005.1, Sme2.5_05254.1_g00003.1, Sme2.5_10156.1_g00001.1, Sme2.5_06008.1_g00001.1, Sme2.5_00182.1_g00025.1,
Sme2.5_00102.1_g00009.1, Sme2.5_01339.1_g00001.1, Sme2.5_01943.1_g00003.1, Sme2.5_01785.1_g00019.1, Sme2.5_00309.1_g00015.1, Sme2.5_02846.1_g00003.1, Sme2.5_14016.1_g00001.1, Sme2.5_01370.1_g00007.1, Sme2.5_06746.1_g00004.1, Sme2.5_04307.1_g00008.1, Sme2.5_02680.1_g00007.1, Sme2.5_03807.1_g00008.1, Sme2.5_03381.1_g00002.1, Sme2.5_00118.1_g00023.1, Sme2.5_04414.1_g00002.1, Sme2.5_02013.1_g00010.1, Sme2.5_15154.1_g00001.1, Sme2.5_18616.1_g00001.1, Sme2.5_02506.1_g00001.1, Sme2.5_00906.1_g00002.1, Sme2.5_17077.1_g00002.1, Sme2.5_01599.1_g00008.1, Sme2.5_01556.1_g00007.1, Sme2.5_00917.1_g00009.1, Sme2.5_00705.1_g00005.1,
Sme2.5_02530.1_g00009.1, Sme2.5_01022.1_g00010.1, Sme2.5_00417.1_g00022.1, Sme2.5_15799.1_g00001.1, Sme2.5_02247.1_g00005.1, Sme2.5_05052.1_g00005.1, Sme2.5_04483.1_g00001.1, Sme2.5_09940.1_g00001.1, Sme2.5_06694.1_g00007.1, Sme2.5_00071.1_g00012.1, Sme2.5_07344.1_g00001.1, Sme2.5_00712.1_g00001.1, Sme2.5_03308.1_g00011.1, Sme2.5_00021.1_g00015.1, Sme2.5_05949.1_g00001.1, Sme2.5_04543.1_g00003.1, Sme2.5_01599.1_g00001.1, Sme2.5_03351.1_g00009.1, Sme2.5_02814.1_g00005.1, Sme2.5_00315.1_g00017.1, Sme2.5_00017.1_g00020.1, Sme2.5_07237.1_g00004.1, Sme2.5_01028.1_g00009.1, Sme2.5_02445.1_g00011.1, Sme2.5_00172.1_g00022.1,
Sme2.5_00154.1_g00009.1, Sme2.5_05121.1_g00005.1, Sme2.5_01735.1_g00007.1, Sme2.5_07600.1_g00002.1, Sme2.5_20941.1_g00001.1, Sme2.5_20285.1_g00001.1, Sme2.5_02194.1_g00002.1, Sme2.5_09278.1_g00002.1, Sme2.5_00177.1_g00019.1, Sme2.5_02618.1_g00004.1, Sme2.5_04485.1_g00006.1, Sme2.5_03304.1_g00001.1, Sme2.5_03050.1_g00006.1, Sme2.5_22608.1_g00001.1, Sme2.5_03206.1_g00004.1, Sme2.5_06070.1_g00001.1, Sme2.5_12626.1_g00002.1, Sme2.5_04533.1_g00003.1, Sme2.5_19114.1_g00001.1, Sme2.5_04375.1_g00009.1, Sme2.5_05827.1_g00005.1, Sme2.5_12966.1_g00001.1, Sme2.5_05742.1_g00006.1, Sme2.5_04795.1_g00001.1, Sme2.5_20466.1_g00001.1,
Sme2.5_03417.1_g00007.1, Sme2.5_01719.1_g00003.1, Sme2.5_01076.1_g00008.1, Sme2.5_00413.1_g00003.1, Sme2.5_07148.1_g00001.1, Sme2.5_18460.1_g00001.1, Sme2.5_00574.1_g00005.1, Sme2.5_00396.1_g00002.1, Sme2.5_03834.1_g00003.1, Sme2.5_00149.1_g00003.1, Sme2.5_03083.1_g00002.1, Sme2.5_00311.1_g00013.1, Sme2.5_06088.1_g00002.1, Sme2.5_02290.1_g00005.1, Sme2.5_01367.1_g00001.1, Sme2.5_02681.1_g00005.1, Sme2.5_00419.1_g00019.1, Sme2.5_16900.1_g00002.1, Sme2.5_00149.1_g00001.1, Sme2.5_00168.1_g00010.1, Sme2.5_00259.1_g00013.1, Sme2.5_05566.1_g00001.1, Sme2.5_03417.1_g00001.1, Sme2.5_10852.1_g00001.1, Sme2.5_00245.1_g00027.1,
Sme2.5_01986.1_g00006.1, Sme2.5_01817.1_g00001.1, Sme2.5_12580.1_g00002.1, Sme2.5_13319.1_g00002.1, Sme2.5_07822.1_g00004.1, Sme2.5_01737.1_g00006.1, Sme2.5_06988.1_g00003.1, Sme2.5_00585.1_g00009.1, Sme2.5_00756.1_g00010.1, Sme2.5_00172.1_g00013.1, Sme2.5_00844.1_g00013.1, Sme2.5_01951.1_g00003.1, Sme2.5_19267.1_g00001.1, Sme2.5_09638.1_g00002.1, Sme2.5_08573.1_g00002.1, Sme2.5_00818.1_g00011.1, Sme2.5_05643.1_g00001.1, Sme2.5_00222.1_g00010.1, Sme2.5_17419.1_g00001.1, Sme2.5_00713.1_g00010.1, Sme2.5_03249.1_g00004.1, Sme2.5_09415.1_g00003.1, Sme2.5_00853.1_g00009.1, Sme2.5_04171.1_g00003.1, Sme2.5_04854.1_g00005.1,
Sme2.5_03686.1_g00007.1, Sme2.5_01351.1_g00009.1, Sme2.5_14377.1_g00001.1, Sme2.5_01219.1_g00012.1, Sme2.5_00367.1_g00008.1, Sme2.5_05881.1_g00001.1, Sme2.5_00711.1_g00008.1, Sme2.5_13110.1_g00001.1, Sme2.5_00169.1_g00018.1, Sme2.5_01490.1_g00006.1, Sme2.5_07195.1_g00001.1, Sme2.5_10336.1_g00002.1, Sme2.5_12844.1_g00002.1, Sme2.5_07385.1_g00003.1, Sme2.5_13361.1_g00001.1, Sme2.5_03415.1_g00013.1, Sme2.5_05319.1_g00002.1, Sme2.5_07344.1_g00002.1, Sme2.5_00448.1_g00010.1, Sme2.5_01006.1_g00001.1, Sme2.5_03826.1_g00002.1, Sme2.5_03910.1_g00005.1, Sme2.5_03504.1_g00009.1, Sme2.5_04631.1_g00005.1, Sme2.5_02171.1_g00010.1,
Sme2.5_13808.1_g00001.1, Sme2.5_01339.1_g00005.1, Sme2.5_00992.1_g00027.1, Sme2.5_06183.1_g00002.1, Sme2.5_07601.1_g00002.1, Sme2.5_05313.1_g00001.1, Sme2.5_01895.1_g00003.1, Sme2.5_00083.1_g00002.1, Sme2.5_09137.1_g00001.1, Sme2.5_22725.1_g00001.1, Sme2.5_01705.1_g00007.1, Sme2.5_02126.1_g00003.1, Sme2.5_06961.1_g00001.1, Sme2.5_05580.1_g00004.1, Sme2.5_11532.1_g00003.1, Sme2.5_05225.1_g00002.1, Sme2.5_02995.1_g00001.1, Sme2.5_03264.1_g00006.1, Sme2.5_04444.1_g00004.1, Sme2.5_06490.1_g00003.1, Sme2.5_00280.1_g00017.1, Sme2.5_03325.1_g00003.1, Sme2.5_16061.1_g00003.1, Sme2.5_01596.1_g00008.1, Sme2.5_00896.1_g00003.1,
Sme2.5_02068.1_g00001.1, Sme2.5_00049.1_g00027.1, Sme2.5_02743.1_g00009.1, Sme2.5_07299.1_g00004.1, Sme2.5_03196.1_g00006.1, Sme2.5_01392.1_g00004.1, Sme2.5_00001.1_g00054.1, Sme2.5_00490.1_g00008.1, Sme2.5_00758.1_g00010.1, Sme2.5_07770.1_g00001.1, Sme2.5_00889.1_g00001.1, Sme2.5_07498.1_g00002.1, Sme2.5_08912.1_g00002.1, Sme2.5_03517.1_g00002.1, Sme2.5_03582.1_g00004.1, Sme2.5_03810.1_g00007.1, Sme2.5_01281.1_g00004.1, Sme2.5_02318.1_g00005.1, Sme2.5_04651.1_g00002.1, Sme2.5_00989.1_g00009.1, Sme2.5_14027.1_g00002.1, Sme2.5_01271.1_g00004.1, Sme2.5_05559.1_g00003.1, Sme2.5_01382.1_g00004.1, Sme2.5_01944.1_g00011.1,
Sme2.5_01653.1_g00010.1, Sme2.5_11741.1_g00001.1, Sme2.5_01627.1_g00005.1, Sme2.5_14363.1_g00002.1, Sme2.5_04599.1_g00001.1, Sme2.5_07562.1_g00002.1, Sme2.5_03349.1_g00005.1, Sme2.5_01194.1_g00011.1, Sme2.5_02283.1_g00002.1, Sme2.5_01931.1_g00003.1, Sme2.5_01946.1_g00008.1, Sme2.5_01668.1_g00009.1, Sme2.5_06331.1_g00001.1, Sme2.5_05243.1_g00005.1, Sme2.5_04972.1_g00007.1, Sme2.5_02768.1_g00006.1, Sme2.5_00056.1_g00021.1, Sme2.5_00951.1_g00009.1, Sme2.5_12596.1_g00001.1, Sme2.5_00176.1_g00017.1, Sme2.5_02493.1_g00006.1, Sme2.5_13107.1_g00001.1, Sme2.5_05641.1_g00004.1, Sme2.5_02517.1_g00008.1, Sme2.5_00400.1_g00015.1,
Sme2.5_00882.1_g00012.1, Sme2.5_02718.1_g00004.1, Sme2.5_09221.1_g00001.1, Sme2.5_00212.1_g00028.1, Sme2.5_18656.1_g00001.1, Sme2.5_00260.1_g00002.1, Sme2.5_03883.1_g00003.1, Sme2.5_00971.1_g00019.1, Sme2.5_04832.1_g00006.1, Sme2.5_13542.1_g00001.1, Sme2.5_06034.1_g00002.1, Sme2.5_03084.1_g00004.1, Sme2.5_04432.1_g00002.1, Sme2.5_02425.1_g00002.1, Sme2.5_04788.1_g00003.1, Sme2.5_10980.1_g00001.1, Sme2.5_00397.1_g00002.1, Sme2.5_12076.1_g00001.1, Sme2.5_00419.1_g00017.1, Sme2.5_03583.1_g00006.1, Sme2.5_05052.1_g00001.1, Sme2.5_00806.1_g00010.1, Sme2.5_00207.1_g00007.1, Sme2.5_00047.1_g00019.1, Sme2.5_05004.1_g00002.1,
Sme2.5_00602.1_g00008.1, Sme2.5_05723.1_g00003.1, Sme2.5_12135.1_g00001.1, Sme2.5_10371.1_g00002.1, Sme2.5_07692.1_g00001.1, Sme2.5_03055.1_g00009.1, Sme2.5_13143.1_g00001.1, Sme2.5_00918.1_g00005.1, Sme2.5_05791.1_g00004.1, Sme2.5_03606.1_g00001.1, Sme2.5_00508.1_g00009.1, Sme2.5_01957.1_g00001.1, Sme2.5_05438.1_g00005.1, Sme2.5_14029.1_g00002.1, Sme2.5_19815.1_g00002.1, Sme2.5_00398.1_g00023.1, Sme2.5_26183.1_g00001.1, Sme2.5_00171.1_g00018.1, Sme2.5_02673.1_g00007.1, Sme2.5_01350.1_g00013.1, Sme2.5_04873.1_g00003.1, Sme2.5_06479.1_g00002.1, Sme2.5_04581.1_g00003.1, Sme2.5_01971.1_g00009.1, Sme2.5_03017.1_g00001.1,
Sme2.5_00785.1_g00005.1, Sme2.5_07892.1_g00006.1, Sme2.5_29563.1_g00001.1, Sme2.5_07569.1_g00005.1, Sme2.5_00944.1_g00005.1, Sme2.5_06448.1_g00001.1, Sme2.5_06862.1_g00002.1, Sme2.5_02801.1_g00005.1, Sme2.5_01628.1_g00010.1, Sme2.5_04489.1_g00003.1, Sme2.5_02546.1_g00004.1, Sme2.5_29112.1_g00001.1, Sme2.5_09715.1_g00002.1, Sme2.5_02578.1_g00001.1, Sme2.5_05186.1_g00004.1, Sme2.5_25575.1_g00001.1, Sme2.5_02694.1_g00004.1, Sme2.5_11648.1_g00001.1, Sme2.5_00286.1_g00015.1, Sme2.5_03058.1_g00006.1, Sme2.5_00248.1_g00016.1, Sme2.5_17012.1_g00001.1, Sme2.5_09118.1_g00002.1, Sme2.5_12765.1_g00002.1, Sme2.5_00071.1_g00011.1,
Sme2.5_04220.1_g00005.1, Sme2.5_05839.1_g00002.1, Sme2.5_02143.1_g00007.1, Sme2.5_00127.1_g00023.1, Sme2.5_00351.1_g00006.1, Sme2.5_03536.1_g00001.1, Sme2.5_00046.1_g00021.1, Sme2.5_09172.1_g00002.1, Sme2.5_02355.1_g00011.1, Sme2.5_01597.1_g00010.1, Sme2.5_07892.1_g00007.1, Sme2.5_05305.1_g00005.1, Sme2.5_01939.1_g00006.1, Sme2.5_11035.1_g00001.1, Sme2.5_01211.1_g00005.1, Sme2.5_00639.1_g00009.1, Sme2.5_01276.1_g00003.1, Sme2.5_00262.1_g00010.1, Sme2.5_13687.1_g00001.1, Sme2.5_03931.1_g00004.1, Sme2.5_11882.1_g00001.1, Sme2.5_00787.1_g00017.1, Sme2.5_01862.1_g00005.1, Sme2.5_02524.1_g00006.1, Sme2.5_00276.1_g00001.1,
Sme2.5_01014.1_g00005.1, Sme2.5_00891.1_g00003.1, Sme2.5_12994.1_g00001.1, Sme2.5_02686.1_g00001.1, Sme2.5_00026.1_g00007.1, Sme2.5_22209.1_g00001.1, Sme2.5_01806.1_g00004.1, Sme2.5_01533.1_g00002.1, Sme2.5_08687.1_g00002.1, Sme2.5_06746.1_g00003.1, Sme2.5_00735.1_g00011.1, Sme2.5_05484.1_g00004.1, Sme2.5_04687.1_g00003.1, Sme2.5_05092.1_g00003.1, Sme2.5_03091.1_g00003.1, Sme2.5_01433.1_g00008.1, Sme2.5_21599.1_g00001.1, Sme2.5_14842.1_g00002.1, Sme2.5_19717.1_g00001.1, Sme2.5_06195.1_g00007.1, Sme2.5_06919.1_g00003.1, Sme2.5_13871.1_g00002.1, Sme2.5_05860.1_g00002.1, Sme2.5_03577.1_g00001.1, Sme2.5_16129.1_g00001.1,
Sme2.5_01222.1_g00013.1, Sme2.5_01588.1_g00006.1, Sme2.5_20521.1_g00001.1, Sme2.5_05249.1_g00001.1, Sme2.5_00130.1_g00004.1, Sme2.5_04921.1_g00004.1, Sme2.5_13165.1_g00001.1, Sme2.5_00291.1_g00019.1, Sme2.5_00197.1_g00004.1, Sme2.5_06083.1_g00009.1, Sme2.5_00827.1_g00005.1, Sme2.5_08896.1_g00002.1, Sme2.5_08839.1_g00002.1, Sme2.5_04561.1_g00004.1, Sme2.5_13535.1_g00002.1, Sme2.5_04303.1_g00005.1, Sme2.5_00634.1_g00016.1, Sme2.5_10633.1_g00001.1, Sme2.5_05248.1_g00003.1, Sme2.5_00005.1_g00007.1, Sme2.5_00581.1_g00007.1, Sme2.5_06260.1_g00004.1, Sme2.5_03231.1_g00005.1, Sme2.5_01544.1_g00005.1, Sme2.5_00056.1_g00026.1,
Sme2.5_06868.1_g00004.1, Sme2.5_12669.1_g00002.1, Sme2.5_02247.1_g00001.1, Sme2.5_20631.1_g00002.1, Sme2.5_00168.1_g00004.1, Sme2.5_00001.1_g00045.1, Sme2.5_12873.1_g00002.1, Sme2.5_02806.1_g00001.1, Sme2.5_00995.1_g00010.1, Sme2.5_00411.1_g00002.1, Sme2.5_01684.1_g00003.1, Sme2.5_13313.1_g00001.1, Sme2.5_08950.1_g00004.1, Sme2.5_01913.1_g00004.1, Sme2.5_02187.1_g00004.1, Sme2.5_06261.1_g00004.1, Sme2.5_04155.1_g00001.1, Sme2.5_10884.1_g00004.1, Sme2.5_04924.1_g00002.1, Sme2.5_00328.1_g00015.1, Sme2.5_15016.1_g00001.1, Sme2.5_03037.1_g00005.1, Sme2.5_02405.1_g00005.1, Sme2.5_00265.1_g00011.1, Sme2.5_02181.1_g00003.1,
Sme2.5_05755.1_g00003.1, Sme2.5_05436.1_g00003.1, Sme2.5_01189.1_g00007.1, Sme2.5_22239.1_g00001.1, Sme2.5_00176.1_g00014.1, Sme2.5_01055.1_g00003.1, Sme2.5_01507.1_g00011.1, Sme2.5_06764.1_g00003.1, Sme2.5_00187.1_g00020.1, Sme2.5_02759.1_g00006.1, Sme2.5_06945.1_g00003.1, Sme2.5_02156.1_g00005.1, Sme2.5_04031.1_g00005.1, Sme2.5_05098.1_g00003.1, Sme2.5_07599.1_g00005.1, Sme2.5_09785.1_g00002.1, Sme2.5_04906.1_g00004.1, Sme2.5_01615.1_g00002.1, Sme2.5_03560.1_g00007.1, Sme2.5_05855.1_g00005.1, Sme2.5_01146.1_g00007.1, Sme2.5_00504.1_g00014.1, Sme2.5_02503.1_g00015.1, Sme2.5_02521.1_g00004.1, Sme2.5_01228.1_g00008.1,
Sme2.5_00351.1_g00004.1, Sme2.5_21758.1_g00001.1, Sme2.5_01587.1_g00005.1, Sme2.5_00461.1_g00002.1, Sme2.5_02460.1_g00006.1, Sme2.5_02758.1_g00003.1, Sme2.5_07201.1_g00002.1, Sme2.5_00289.1_g00009.1, Sme2.5_02311.1_g00005.1, Sme2.5_00208.1_g00006.1, Sme2.5_00295.1_g00014.1, Sme2.5_00199.1_g00016.1, Sme2.5_07426.1_g00001.1, Sme2.5_04922.1_g00002.1, Sme2.5_27298.1_g00001.1, Sme2.5_02420.1_g00015.1, Sme2.5_04122.1_g00002.1, Sme2.5_08524.1_g00001.1, Sme2.5_00068.1_g00007.1, Sme2.5_00532.1_g00005.1, Sme2.5_06052.1_g00003.1, Sme2.5_00870.1_g00016.1, Sme2.5_01927.1_g00002.1, Sme2.5_04339.1_g00002.1, Sme2.5_06042.1_g00002.1
